# Sesquiterpenoid and triterpenoid biosynthesis - Brassica rapa (field mustard)
KEGG pathway brp00909
Organism: Brassica rapa (field mustard) (Eukaryotes > Plants > Eudicots > Mustard family)
Projected from a reference pathway through KEGG orthologs, so not all of it need apply to this organism.
Class: Metabolism > Metabolism of terpenoids and polyketides

## Reactions
trans,trans-Farnesyl diphosphate => Presqualene diphosphate. 2 trans,trans-Farnesyl diphosphate <=> Diphosphate + Presqualene diphosphate (R00702, EC 2.5.1.21). Catalysed by farnesyl-diphosphate farnesyltransferase: 103836007, 103836099, 103834400, 103862364.
Presqualene diphosphate => Squalene. Presqualene diphosphate + NADPH + H+ <=> Diphosphate + Squalene + NADP+ (R02872, EC 2.5.1.21). Catalysed by farnesyl-diphosphate farnesyltransferase: 103836007, 103836099, 103834400, 103862364.
Squalene => (S)-2,3-Epoxysqualene. Squalene + Oxygen + [Reduced NADPH---hemoprotein reductase] <=> (S)-2,3-Epoxysqualene + [Oxidized NADPH---hemoprotein reductase] + H2O (R02874, EC 1.14.14.17). Catalysed by squalene monooxygenase: 103857940, 103865842, 103854876, 103854873, 103874805, 103842601, 103874288, 103838611, 103854874, 103864397, 103863546.
(S)-2,3-Epoxysqualene <=> Lupeol (R06466, EC 5.4.99.41). Catalysed by lupeol synthase 2: 103832374, 103830506.
(S)-2,3-Epoxysqualene <=> beta-Amyrin (R06469, EC 5.4.99.39). Catalysed by lupeol synthase 2: 103832374, 103830506.
(S)-2,3-Epoxysqualene <=> alpha-Amyrin (R06471, EC 5.4.99.40). Catalysed by lupeol synthase 2: 103832374, 103830506.
(S)-2,3-Epoxysqualene <=> Camelliol C (R09713, EC 5.4.99.38). Catalysed by camelliol C synthase: 103832372.
(S)-2,3-Epoxysqualene <=> alpha-seco-Amyrin (R09912, EC 5.4.99.52). Catalysed by seco-amyrin synthase: LOC103842460 (103842460).
(S)-2,3-Epoxysqualene <=> beta-seco-Amyrin (R09914, EC 5.4.99.54). Catalysed by seco-amyrin synthase: LOC103842460.
(S)-2,3-Epoxysqualene <=> Tirucalla-7,24-dien-3beta-ol (R09916, EC 5.4.99.56). Catalysed by tirucalladienol synthase: LOC103864450 (103864450).
trans,trans-Farnesyl diphosphate => (-)-Germacrene D. trans,trans-Farnesyl diphosphate <=> (-)-Germacrene D + Diphosphate (R07648, EC 4.2.3.75). Catalysed by (-)-germacrene D synthase: 103842000, 108870167.
trans,trans-Farnesyl diphosphate => Humulene. trans,trans-Farnesyl diphosphate <=> Humulene + Diphosphate (R08373, EC 4.2.3.104). Catalysed by alpha-humulene/beta-caryophyllene synthase: 103849591, 103874257, 103849526.
trans,trans-Farnesyl diphosphate => beta-Caryophyllene. trans,trans-Farnesyl diphosphate <=> beta-Caryophyllene + Diphosphate (R08541, EC 4.2.3.57). Catalysed by alpha-humulene/beta-caryophyllene synthase: 103849591, 103874257, 103849526.
(2E,6E)-Farnesol => 2-trans,6-trans-Farnesal. (2E,6E)-Farnesol + NAD+ <=> 2-trans,6-trans-Farnesal + NADH + H+ (R10412, EC 1.1.1.354). Catalysed by NAD+-dependent farnesol dehydrogenase: 103862234.
trans,trans-Farnesyl diphosphate => (+)-alpha-Barbatene. trans,trans-Farnesyl diphosphate <=> (+)-alpha-Barbatene + Diphosphate (R09614, EC 4.2.3.69). Catalysed by (+)-alpha-barbatene/beta-chamigrene/thujopsene synthase: 103845828, 103848456, 103863851.
trans,trans-Farnesyl diphosphate => (+)-beta-Chamigrene. trans,trans-Farnesyl diphosphate <=> (+)-beta-Chamigrene + Diphosphate (R10598, EC 4.2.3.78). Catalysed by (+)-alpha-barbatene/beta-chamigrene/thujopsene synthase: 103845828, 103848456, 103863851.
trans,trans-Farnesyl diphosphate => (+)-Thujopsene. trans,trans-Farnesyl diphosphate <=> (+)-Thujopsene + Diphosphate (R10599, EC 4.2.3.79). Catalysed by (+)-alpha-barbatene/beta-chamigrene/thujopsene synthase: 103845828, 103848456, 103863851.
